Acetyl-CoA biosynthesis in Crucibulum laeve

Class: Metabolic intermediate biosynthesis. Proteins placed by automatic annotation (unreviewed entries).

Sub-pathway: acetyl-CoA from acetate
Step 1 of 2: acetate kinase (EC 2.7.2.1). Genes: BDQ12DRAFT_680395 (A0A5C3M3Y8)
  acetate + ATP = acetyl phosphate + ADP [RHEA:11352]
